Organism: Streptomyces fungicidicus. Proteins placed by automatic annotation (unreviewed entries).

Sub-pathway: 4-amino-2-methyl-5-diphosphomethylpyrimidine from 5-amino-1-(5-phospho-D-ribosyl)imidazole
Step 2 of 3: hydroxymethylpyrimidine kinase (EC 2.7.1.49); phosphooxymethylpyrimidine kinase (EC 2.7.4.7). Genes: thiD (CNQ36_28035, A0A494V6C6)
  4-amino-5-hydroxymethyl-2-methylpyrimidine + ATP = 4-amino-2-methyl-5-(phosphooxymethyl)pyrimidine + ADP + H(+) [RHEA:23096]
  4-amino-2-methyl-5-(phosphooxymethyl)pyrimidine + ATP = 4-amino-2-methyl-5-(diphosphooxymethyl)pyrimidine + ADP [RHEA:19893]

Sub-pathway: thiamine phosphate from 4-amino-2-methyl-5-diphosphomethylpyrimidine and 4-methyl-5-(2-phosphoethyl)-thiazole
Step 1 of 1: thiamine phosphate synthase (EC 2.5.1.3). Genes: thiE (CNQ36_09375, A0A494UQF2)
  2-[(2R,5Z)-2-carboxy-4-methylthiazol-5(2H)-ylidene]ethyl phosphate + 4-amino-2-methyl-5-(diphosphooxymethyl)pyrimidine + 2 H(+) = thiamine phosphate + CO2 + diphosphate [RHEA:47844]
  4-methyl-5-(2-phosphooxyethyl)-thiazole + 4-amino-2-methyl-5-(diphosphooxymethyl)pyrimidine + H(+) = thiamine phosphate + diphosphate [RHEA:22328]
  2-(2-carboxy-4-methylthiazol-5-yl)ethyl phosphate + 4-amino-2-methyl-5-(diphosphooxymethyl)pyrimidine + 2 H(+) = thiamine phosphate + CO2 + diphosphate [RHEA:47848]

Sub-pathway: thiamine diphosphate from thiamine phosphate
Step 1 of 1: thiamine-phosphate kinase (EC 2.7.4.16). Genes: thiL (CNQ36_28030, A0A494UWL6)
  thiamine phosphate + ATP = thiamine diphosphate + ADP [RHEA:15913]

Not placed at a step:
Member: glycine oxidase (EC 1.4.3.19). Genes: thiO (CNQ36_09395, A0A494UYJ7)
  glycine + O2 + H2O = glyoxylate + H2O2 + NH4(+) [RHEA:11532]
Member: phosphomethylpyrimidine synthase (EC 4.1.99.17). Genes: thiC (CNQ36_17230, A0A494UR45)
  5-amino-1-(5-phospho-beta-D-ribosyl)imidazole + S-adenosyl-L-methionine = 4-amino-2-methyl-5-(phosphooxymethyl)pyrimidine + CO + 5'-deoxyadenosine + formate + L-methionine + 3 H(+) [RHEA:24840]
Member: thiazole synthase (EC 2.8.1.10). Genes: thiG (CNQ36_09405, A0A494UL66)
  [ThiS sulfur-carrier protein]-C-terminal-Gly-aminoethanethioate + 2-iminoacetate + 1-deoxy-D-xylulose 5-phosphate = [ThiS sulfur-carrier protein]-C-terminal Gly-Gly + 2-[(2R,5Z)-2-carboxy-4-methylthiazol-5(2H)-ylidene]ethyl phosphate + 2 H2O + H(+) [RHEA:26297]

Pathway: thiamine diphosphate biosynthesis (cofactor biosynthesis) in Streptomyces fungicidicus.
